Organism: Fluviicola taffensis DSM 16823. Proteins placed by automatic annotation (unreviewed entries).

Member: acyl phosphate:glycerol-3-phosphate acyltransferase (EC 2.3.1.275). Genes: plsY (Fluta_3172, F2I9G5)
  an acyl phosphate + sn-glycerol 3-phosphate = a 1-acyl-sn-glycero-3-phosphate + phosphate [RHEA:34075]
Member: phosphate acyltransferase (EC 2.3.1.274). Genes: plsX (Fluta_1250, F2IC19)
  a fatty acyl-[ACP] + phosphate = an acyl phosphate + holo-[ACP] [RHEA:42292]

Pathway: phospholipid metabolism (lipid metabolism) in Fluviicola taffensis DSM 16823.
